Regulon: evm.TU.supercontig_145.3 targets
Species: Carica papaya
Database: PlantRegMap
Method: promoter scan with the factor's binding motif, no further support

Genes with the motif in their promoter (172):
evm.TU.supercontig_15.66, evm.TU.supercontig_65.160, evm.TU.supercontig_64.49, evm.TU.supercontig_20.175, evm.TU.supercontig_56.25, evm.TU.supercontig_158.15, evm.TU.supercontig_14.137, gevm.TU.contig_38482.2, evm.TU.supercontig_181.15, evm.TU.supercontig_303.3, evm.TU.supercontig_68.31, gevm.TU.contig_36816.1, evm.TU.contig_32872, evm.TU.supercontig_13.299, evm.TU.supercontig_845.3, evm.TU.supercontig_51.27, evm.TU.supercontig_48.131, evm.TU.supercontig_12.244, evm.TU.supercontig_8.122, evm.TU.supercontig_2754.1, evm.TU.supercontig_177.5, evm.TU.supercontig_59.19, evm.TU.supercontig_61.19, evm.TU.supercontig_321.7, evm.TU.supercontig_56.53,
evm.TU.contig_32481, evm.TU.supercontig_52.70, evm.TU.supercontig_96.3, evm.TU.supercontig_23.4, evm.TU.supercontig_54.66, evm.TU.supercontig_34.79, evm.TU.supercontig_15.79, evm.TU.supercontig_84.5, evm.TU.contig_42631, evm.TU.supercontig_871.2, evm.TU.supercontig_43.58, evm.TU.supercontig_292.9, evm.TU.supercontig_19.71, evm.TU.supercontig_187.17, evm.TU.supercontig_57.72, evm.TU.supercontig_181.16, evm.TU.supercontig_20.113, evm.TU.supercontig_119.20, evm.TU.supercontig_29.123, evm.TU.contig_47681, evm.TU.supercontig_51.89, evm.TU.supercontig_155.33, evm.TU.supercontig_57.70, evm.TU.supercontig_92.83, evm.TU.supercontig_224.3,
evm.TU.supercontig_181.23, evm.TU.supercontig_21.132, evm.TU.supercontig_28.85, evm.TU.supercontig_146.62, evm.TU.supercontig_198.30, evm.TU.contig_39890, evm.TU.supercontig_9.94, evm.TU.contig_45254, evm.TU.supercontig_14.10, evm.TU.contig_36842, evm.TU.supercontig_165.41, evm.TU.supercontig_190.8, evm.TU.supercontig_233.21, evm.TU.supercontig_108.54, evm.TU.supercontig_34.153, evm.TU.supercontig_393.2, evm.TU.supercontig_26.114, evm.TU.supercontig_67.55, evm.TU.supercontig_120.58, evm.TU.supercontig_8.180, evm.TU.supercontig_121.10, evm.TU.supercontig_7.208, evm.TU.supercontig_52.20, evm.TU.supercontig_53.167, evm.TU.supercontig_89.43,
evm.TU.contig_32701, evm.TU.supercontig_4.220, evm.TU.supercontig_8.264, evm.TU.supercontig_59.5, evm.TU.supercontig_44.127, evm.TU.supercontig_2041.1, evm.TU.supercontig_106.96, evm.TU.supercontig_3.40, evm.TU.supercontig_10.16, evm.TU.supercontig_15.133, evm.TU.supercontig_8.121, evm.TU.supercontig_4.212, evm.TU.supercontig_132.40, evm.TU.supercontig_44.64, evm.TU.supercontig_911.1, evm.TU.supercontig_8.179, evm.TU.supercontig_42.180, evm.TU.supercontig_4.219, evm.TU.supercontig_13.129, evm.TU.supercontig_659.4, evm.TU.supercontig_57.71, evm.TU.supercontig_26.35, evm.TU.supercontig_125.55, evm.TU.supercontig_156.4, evm.TU.supercontig_9.318,
evm.TU.supercontig_30.71, evm.TU.supercontig_197.21, evm.TU.supercontig_33.89, evm.TU.supercontig_86.72, gevm.TU.contig_36130.1, evm.TU.supercontig_10.258, evm.TU.contig_48118, evm.TU.supercontig_827.1, evm.TU.supercontig_88.9, evm.TU.supercontig_181.24, evm.TU.supercontig_437.4, evm.TU.supercontig_81.118, evm.TU.supercontig_48.126, evm.TU.contig_37237, evm.TU.supercontig_81.140, evm.TU.supercontig_220.1, evm.TU.supercontig_42.88, evm.TU.supercontig_6.172, evm.TU.supercontig_72.39, evm.TU.supercontig_289.2, evm.TU.supercontig_5.66, evm.TU.supercontig_1.406, evm.TU.supercontig_49.48, evm.TU.supercontig_134.15, evm.TU.supercontig_17.62,
evm.TU.supercontig_83.82, evm.TU.contig_31037, evm.TU.supercontig_132.5, evm.TU.supercontig_8.237, evm.TU.contig_34800, evm.TU.supercontig_131.6, evm.TU.supercontig_195.44, evm.TU.supercontig_2.140, evm.TU.supercontig_126.45, evm.TU.supercontig_21.52, evm.TU.supercontig_2.396, evm.TU.supercontig_37.196, evm.TU.contig_36940, evm.TU.contig_39373, evm.TU.supercontig_202.1, evm.TU.supercontig_7.11, evm.TU.supercontig_2215.2, evm.TU.supercontig_83.93, evm.TU.supercontig_197.27, evm.TU.supercontig_123.4, evm.TU.supercontig_37.106, evm.TU.supercontig_166.7, evm.TU.supercontig_7.252, evm.TU.supercontig_5.182, gevm.TU.contig_29666.2,
evm.TU.supercontig_69.53, evm.TU.supercontig_77.26, evm.TU.supercontig_1.267, evm.TU.supercontig_98.56, evm.TU.supercontig_55.117, evm.TU.contig_44236, evm.TU.supercontig_51.25, evm.TU.supercontig_9.354, evm.TU.supercontig_224.4, evm.TU.supercontig_5.7, evm.TU.supercontig_862.1, evm.TU.supercontig_94.32, evm.TU.supercontig_25.31, evm.TU.supercontig_173.3, evm.TU.supercontig_30.96, gevm.TU.contig_32581.1, evm.TU.supercontig_11.73, evm.TU.supercontig_80.9, evm.TU.supercontig_108.68, evm.TU.supercontig_46.177, evm.TU.contig_30444, evm.TU.supercontig_84.25
